GDP-alpha-D-mannose biosynthesis in Crocuta crocuta

Class: Nucleotide-sugar biosynthesis. Proteins placed by automatic annotation (unreviewed entries).

Sub-pathway: alpha-D-mannose 1-phosphate from D-fructose 6-phosphate
Step 1 of 2: mannose-6-phosphate isomerase (EC 5.3.1.8). Genes: Mpi (FOF47_R19581, A0A6G1BCA0)
  D-mannose 6-phosphate = D-fructose 6-phosphate [RHEA:12356]
Step 2 of 2: phosphomannomutase (EC 5.4.2.8). Genes: Pmm2 (FOF47_R16226, A0A6G1ALQ2), Pmm1 (FOF47_R16947, A0A6G1B5J1)
  alpha-D-mannose 1-phosphate = D-mannose 6-phosphate [RHEA:11140]
